Protein export - Phocoenobacter skyensis
KEGG pathway psky03060
Organism: Phocoenobacter skyensis (Prokaryotes > Bacteria > other Gammaproteobacteria > Phocoenobacter)
Derived from the reference map by orthology, which does not show that the pathway is active here.
Class: Genetic Information Processing > Folding, sorting and degradation

The protein export is the active transport of proteins from the cytoplasm to the exterior of the cell, or to the periplasmic compartment in Gram-negative bacteria. The sec dependent pathway is the general protein export system that transports newly synthesized proteins into or across the cell membrane. The translocation channel is formed from a conserved trimeric membrane protein complex, called the Sec61/SecY complex. The twin-arginine translocation (Tat) pathway is another protein transport system that transports folded proteins in bacteria, archaea, and chloroplasts. Many Tat systems comprise three functionally different membrane proteins, TatA, TatB, and TatC, but TatA and TatE seem to have overlapping functions, with TatA having by far the more important role.

## Genes
A6B44_00195: preprotein translocase subunit SecY [K03076]
A6B44_10435: preprotein translocase subunit SecE [K03073]
A6B44_05230: preprotein translocase subunit SecG [K03075]
A6B44_02280: protein-export membrane protein SecD [K03072]
A6B44_02285: protein-export membrane protein SecF [K03074]
A6B44_02275: preprotein translocase subunit YajC [K03210]
A6B44_10145: membrane protein insertase YidC [K03217]
A6B44_07645: preprotein translocase subunit SecA [K03070; EC 7.4.2.8]
A6B44_07265: protein-export chaperone SecB [K03071]
A6B44_00245: signal recognition particle protein [K03106; EC 3.6.5.4]
ffs (A6B44_05840): signal recognition particle sRNA small type [K01983]
A6B44_01990: signal recognition particle-docking protein FtsY [K03110]
A6B44_07870: arsenic-transporting ATPase [K01551; EC 7.3.2.7, 7.3.-.-]
tatA (A6B44_05520): preprotein translocase subunit SecA [K03116]
tatA (A6B44_10565): preprotein translocase subunit SecA [K03116]
A6B44_10570: twin arginine-targeting protein translocase TatB [K03117]
A6B44_10575: twin arginine-targeting protein translocase TatC [K03118]
A6B44_07740: signal peptidase I [K03100; EC 3.4.21.89]
A6B44_00360: signal peptidase II [K03101; EC 3.4.23.36]
